One subsystem of Path2Models BMID000000141343, a genome-scale metabolic model of Delftia sp. (strain Cs1-4): 1 reaction and 3 genes.
The model assigns no subsystems; reactions are grouped by the KEGG pathway of their KEGG reaction, so a group may be only a fragment of its pathway. Arrows are two-way because the pipeline did not curate directions.

- sedoheptulose 7-phosphate(2-) + 1-deoxy-1-imino-D-erythrose 4-phosphate <-> 3-amino-3-deoxy-D-fructose 6-phosphate + D-ribose 5-phosphate in the intracellular. sedoheptulose-7-phosphate:D-glyceraldehyde-3-phosphate glycolaldehydetransferase (EC 2.2.1.-, 2.2.1.1), encoded by DelCs14_5588 or DelCs14_5809 or DelCs14_5810.

Subsystem: Biosynthesis of ansamycins